Betaine biosynthesis via choline pathway in Planobispora rosea

Class: Amine and polyamine biosynthesis. Proteins placed by automatic annotation (unreviewed entries).

Sub-pathway: betaine aldehyde from choline (cytochrome c reductase route)
Step 1 of 1: choline dehydrogenase (EC 1.1.99.1). Genes: betA (Pro02_25330, A0A8J3WCE4)
  choline + A = betaine aldehyde + AH2 [RHEA:17433]
